Pyrimidine metabolism - Haemophilus ducreyi
KEGG pathway hdu00240
Organism: Haemophilus ducreyi (Prokaryotes > Bacteria > other Gammaproteobacteria > Haemophilus)
Derived from the reference map by orthology, which does not show that the pathway is active here.
Class: Metabolism > Nucleotide metabolism

Pyrimidine deoxyribonucleotide biosynthesis, UDP => dTTP (module M00938, complete in this genome):
Step 1: UDP => dUDP. dUDP + Thioredoxin disulfide + H2O <=> Thioredoxin + UDP (R02018, EC 1.17.4.1). Catalysed by ribonucleoside-diphosphate reductase alpha chain: nrdA (HD_1731); ribonucleoside-diphosphate reductase beta chain: nrdB (HD_1732).
Step 2: dUDP <=> dUTP. ATP + dUDP <=> ADP + dUTP (R02331, EC 2.7.4.6). Catalysed by nucleoside-diphosphate kinase: ndk (HD_1053).
Step 3: dUTP => dUMP. dUTP + H2O <=> dUMP + Diphosphate (R02100, EC 3.6.1.23). Catalysed by dUTP diphosphatase: dut (HD_0734).
Step 4: dUMP => dTMP. dUMP + 5,10-Methylenetetrahydrofolate <=> Dihydrofolate + dTMP (R02101, EC 2.1.1.45). Catalysed by thymidylate synthase: thyA (HD_1005).
Step 5: dTMP => dTDP. ATP + dTMP <=> ADP + dTDP (R02094, EC 2.7.4.9). Catalysed by dTMP kinase: tmk (HD_1933).
Step 6: dTDP <=> dTTP. ATP + dTDP <=> ADP + dTTP (R02093, EC 2.7.4.6). Catalysed by nucleoside-diphosphate kinase: ndk.

Pyrimidine ribonucleotide biosynthesis, UMP => UDP/UTP,CDP/CTP (module M00052, complete in this genome):
Step 1: UMP <=> UDP. ATP + UMP <=> ADP + UDP (R00158, EC 2.7.4.22). Catalysed by uridylate kinase: pyrH (HD_1597).
Step 2: UDP <=> UTP. ATP + UDP <=> ADP + UTP (R00156, EC 2.7.4.6). Catalysed by nucleoside-diphosphate kinase: ndk.
Step 3: UTP => CTP. ATP + UTP + Ammonia <=> ADP + Orthophosphate + CTP (R00571, EC 6.3.4.2). Catalysed by CTP synthase: pyrG (HD_0373). Alternatively: ATP + UTP + L-Glutamine + H2O <=> ADP + Orthophosphate + CTP + L-Glutamate (R00573, EC 6.3.4.2). Catalysed by CTP synthase: pyrG.
Step 4: CTP <=> CDP. ATP + CDP <=> ADP + CTP (R00570, EC 2.7.4.6). Catalysed by nucleoside-diphosphate kinase: ndk.

Deoxyribonucleotide biosynthesis, ADP/GDP/CDP/UDP => dATP/dGTP/dCTP/dUTP (module M00053, complete in this genome):
Step 1: ADP => dADP. dADP + Thioredoxin disulfide + H2O <=> Thioredoxin + ADP (R02017, EC 1.17.4.1). Catalysed by ribonucleoside-diphosphate reductase alpha chain: nrdA; ribonucleoside-diphosphate reductase beta chain: nrdB.
Step 2: dADP => dATP. ATP + dADP <=> ADP + dATP (R01137, EC 2.7.4.6). Catalysed by nucleoside-diphosphate kinase: ndk.
Step 3: New starting compound: GDP => dGDP. dGDP + Thioredoxin disulfide + H2O <=> GDP + Thioredoxin (R02019, EC 1.17.4.1). Catalysed by ribonucleoside-diphosphate reductase alpha chain: nrdA; ribonucleoside-diphosphate reductase beta chain: nrdB.
Step 4: dGDP => dGTP. ATP + dGDP <=> ADP + dGTP (R01857, EC 2.7.4.6). Catalysed by nucleoside-diphosphate kinase: ndk.
Step 5: New starting compound: CDP => dCDP. dCDP + Thioredoxin disulfide + H2O <=> Thioredoxin + CDP (R02024, EC 1.17.4.1). Catalysed by ribonucleoside-diphosphate reductase alpha chain: nrdA; ribonucleoside-diphosphate reductase beta chain: nrdB.
Step 6: dCDP <=> dCTP. ATP + dCDP <=> ADP + dCTP (R02326, EC 2.7.4.6). Catalysed by nucleoside-diphosphate kinase: ndk.
Step 7: New starting compound: UDP => dUDP. Reaction R02018 (nrdA, nrdB), as in step 1 of module M00938.
Step 8: dUDP <=> dUTP. Reaction R02331 (ndk), as in step 2 of module M00938.

De novo pyrimidine biosynthesis, glutamine (+ PRPP) => UMP (module M00051, partly present):
Step 1: L-Glutamine => Carbamoyl phosphate. 2 ATP + L-Glutamine + HCO3- + H2O <=> 2 ADP + Orthophosphate + L-Glutamate + Carbamoyl phosphate (R00575, EC 6.3.5.5). Catalysed by carbamoyl-phosphate synthase large subunit: carB (HD_0233); carbamoyl-phosphate synthase small subunit: carA (HD_0235).
Step 2: Carbamoyl phosphate => N-Carbamoyl-L-aspartate. Reaction R01397. No gene is listed for this step.
Step 3: N-Carbamoyl-L-aspartate <=> (S)-Dihydroorotate. Reaction R01993. No gene is listed for this step.
Step 4: (S)-Dihydroorotate <=> Orotate. (S)-Dihydroorotate + Quinone <=> Orotate + Hydroquinone (R01868, EC 1.3.5.2). Catalysed by dihydroorotate dehydrogenase: pyrD (HD_1626).
Step 5: Orotate + 5-Phospho-alpha-D-ribose 1-diphosphate <=> Orotidine 5'-phosphate. Orotidine 5'-phosphate + Diphosphate <=> Orotate + 5-Phospho-alpha-D-ribose 1-diphosphate (R01870, EC 2.4.2.10). Catalysed by orotate phosphoribosyltransferase: pryE (HD_1759).
Step 6: Orotidine 5'-phosphate => UMP. Orotidine 5'-phosphate <=> UMP + CO2 (R00965, EC 4.1.1.23). Catalysed by orotidine-5'-phosphate decarboxylase: pyrF (HD_1356).

Further reactions:
Uracil => UMP. UMP + Diphosphate <=> Uracil + 5-Phospho-alpha-D-ribose 1-diphosphate (R00966, EC 2.4.2.9). Catalysed by uracil phosphoribosyltransferase: upp (HD_1178); pyrimidine operon attenuation protein / uracil phosphoribosyltransferase: pyrR (HD_1181).
UMP => Uridine. UMP + H2O <=> Uridine + Orthophosphate (R00963, EC 3.1.3.5, 3.1.3.-). Catalysed by 5'/3'-nucleotidase: surE (HD_0758); pyrimidine 5'-nucleotidase: HD_1029.
Uridine => UMP. ATP + Uridine <=> ADP + UMP (R00964, EC 2.7.1.48). Catalysed by uridine kinase: udk (HD_1660).
Uridine => UMP. UTP + Uridine <=> UDP + UMP (R00967). Catalysed by uridine kinase: udk.
Uridine => UMP. GTP + Uridine <=> GDP + UMP (R00968, EC 2.7.1.48). Catalysed by uridine kinase: udk.
Uridine => UMP. ITP + Uridine <=> IDP + UMP (R00970). Catalysed by uridine kinase: udk.
Uridine => UMP. dGTP + Uridine <=> dGDP + UMP (R01880). Catalysed by uridine kinase: udk.
Uridine => UMP. dTTP + Uridine <=> dTDP + UMP (R02097). Catalysed by uridine kinase: udk.
Uridine => UMP. dCTP + Uridine <=> dCDP + UMP (R02327). Catalysed by uridine kinase: udk.
Uridine => UMP. dUTP + Uridine <=> dUDP + UMP (R02332). Catalysed by uridine kinase: udk.
dUMP => dUDP. ATP + dUMP <=> ADP + dUDP (R02098, EC 2.7.4.9). Catalysed by dTMP kinase: tmk.
dUMP => Deoxyuridine. dUMP + H2O <=> Deoxyuridine + Orthophosphate (R02102, EC 3.1.3.5, 3.1.3.-). Catalysed by 5'/3'-nucleotidase: surE; pyrimidine 5'-nucleotidase: HD_1029.
Deoxyuridine => dUMP. ATP + Deoxyuridine <=> ADP + dUMP (R02099, EC 2.7.1.21). Catalysed by thymidine kinase: tdk (HD_1473).
dTMP => Thymidine. dTMP + H2O <=> Thymidine + Orthophosphate (R01569, EC 3.1.3.5, 3.1.3.-). Catalysed by 5'/3'-nucleotidase: surE; pyrimidine 5'-nucleotidase: HD_1029.
Thymidine => dTMP. ATP + Thymidine <=> ADP + dTMP (R01567, EC 2.7.1.21). Catalysed by thymidine kinase: tdk.
dTTP => dTMP. dTTP + H2O <=> dTMP + Diphosphate (R11323, EC 3.6.1.9, 3.6.1.-). Catalysed by nucleoside triphosphate diphosphatase: mazG (HD_1468); nucleoside triphosphate pyrophosphatase: HD_1805.
UTP => UMP. UTP + H2O <=> UMP + Diphosphate (R00662, EC 3.6.1.9, 3.6.1.-). Catalysed by nucleoside triphosphate diphosphatase: mazG; nucleoside triphosphate pyrophosphatase: HD_1805.
UTP => dUTP. UTP + Formate <=> dUTP + CO2 + H2O (R11635, EC 1.1.98.6). Catalysed by ribonucleoside-triphosphate reductase (formate): HD_0393.
CTP => CMP. CTP + H2O <=> CMP + Diphosphate (R00515, EC 3.6.1.9, 3.6.1.-). Catalysed by nucleoside triphosphate diphosphatase: mazG; nucleoside triphosphate pyrophosphatase: HD_1805.
Cytidine => CMP. ATP + Cytidine <=> ADP + CMP (R00513, EC 2.7.1.48). Catalysed by uridine kinase: udk.
CMP => Cytidine. CMP + H2O <=> Cytidine + Orthophosphate (R00511, EC 3.1.3.5, 3.1.3.-). Catalysed by 5'/3'-nucleotidase: surE; pyrimidine 5'-nucleotidase: HD_1029.
Cytidine => CMP. UTP + Cytidine <=> UDP + CMP (R00516). Catalysed by uridine kinase: udk.
CMP <=> CDP. ATP + CMP <=> ADP + CDP (R00512, EC 2.7.4.25). Catalysed by CMP/dCMP kinase: cmk (HD_1351).
dCMP => Deoxycytidine. dCMP + H2O <=> Deoxycytidine + Orthophosphate (R01664, EC 3.1.3.5, 3.1.3.-). Catalysed by 5'/3'-nucleotidase: surE; pyrimidine 5'-nucleotidase: HD_1029.
dCMP <=> dCDP. ATP + dCMP <=> ADP + dCDP (R01665, EC 2.7.4.25). Catalysed by CMP/dCMP kinase: cmk.
2'-Deoxy-5-hydroxymethylcytidine-5'-diphosphate => 2'-Deoxy-5-hydroxymethylcytidine-5'-triphosphate. 2'-Deoxy-5-hydroxymethylcytidine-5'-diphosphate + ATP <=> 2'-Deoxy-5-hydroxymethylcytidine-5'-triphosphate + ADP (R00139, EC 2.7.4.6). Catalysed by nucleoside-diphosphate kinase: ndk.
Deoxycytidine => Deoxyuridine. Deoxycytidine + H2O <=> Deoxyuridine + Ammonia (R02485, EC 3.5.4.5). Catalysed by cytidine deaminase: cdd (HD_0979).
dCTP => dUTP. dCTP + H2O <=> dUTP + Ammonia (R02325, EC 3.5.4.13). Catalysed by dCTP deaminase: dcd (HD_1661).
Cytidine => CMP. GTP + Cytidine <=> GDP + CMP (R00517, EC 2.7.1.48). Catalysed by uridine kinase: udk.
Cytidine => CMP. dATP + Cytidine <=> dADP + CMP (R01548). Catalysed by uridine kinase: udk.
Cytidine => Uridine. Cytidine + H2O <=> Uridine + Ammonia (R01878, EC 3.5.4.5). Catalysed by cytidine deaminase: cdd.
Cytidine => CMP. dGTP + Cytidine <=> dGDP + CMP (R02091). Catalysed by uridine kinase: udk.
Cytidine => CMP. dCTP + Cytidine <=> dCDP + CMP (R02371). Catalysed by uridine kinase: udk.
Cytidine => CMP. dUTP + Cytidine <=> dUDP + CMP (R02372). Catalysed by uridine kinase: udk.
CTP => dCTP. CTP + Formate <=> dCTP + CO2 + H2O (R11636, EC 1.1.98.6). Catalysed by ribonucleoside-triphosphate reductase (formate): HD_0393.
3'-UMP => Uridine. 3'-UMP + H2O <=> Uridine + Orthophosphate (R01877, EC 3.1.3.6). Catalysed by 5'/3'-nucleotidase: surE.
3'-CMP => Cytidine. 3'-CMP + H2O <=> Cytidine + Orthophosphate (R02370, EC 3.1.3.6). Catalysed by 5'/3'-nucleotidase: surE.

Compounds on the reference map, across all species:
UDP; DNA; RNA; CMP; CTP; L-Glutamine; UTP; Urea; beta-Alanine; UMP; Uracil; CDP; 5-Phospho-alpha-D-ribose 1-diphosphate; Carbamoyl phosphate; Thymine; Thymidine; 3-Oxopropanoate; dCMP; Orotate; Uridine; (S)-Dihydroorotate; dTDP; dTMP; dUMP; Cytosine; Malonate; 5,6-Dihydrouracil; N-Carbamoyl-L-aspartate; dCTP; dTTP; dUTP; Cytidine; Deoxyuridine; 2-Deoxy-D-ribose 1-phosphate; dCDP; Barbiturate; Deoxycytidine; 3',5'-Cyclic CMP; 3-Hydroxypropanoate; Orotidine 5'-phosphate; Pseudouridine 5'-phosphate; (R)-3-Amino-2-methylpropanoate; dUDP; 3'-UMP; Carbamate; Pseudouridine; Methylmalonate; 2',3'-Cyclic CMP; 2',3'-Cyclic UMP; 5-Methylcytosine; 3-Ureidopropionate; 5-Hydroxymethyldeoxycytidylate; 5-Methylbarbiturate; 3'-CMP; P1,P4-Bis(5'-uridyl) tetraphosphate; 2'-Deoxy-5-hydroxymethylcytidine-5'-diphosphate; 2'-Deoxy-5-hydroxymethylcytidine-5'-triphosphate; 3-Oxo-3-ureidopropanoate; (Z)-3-Ureidoacrylate peracid; (Z)-3-Peroxyaminoacrylate; Aminoacrylate; Ureidoacrylate; 3-Oxo-3-ureidoisobutyrate; (R)-5,6-Dihydrothymine; (R)-3-Ureidoisobutyrate; 3',5'-Cyclic UMP

Modules complete in this genome:
Pyrimidine ribonucleotide biosynthesis, UMP => UDP/UTP,CDP/CTP (M00052)
Deoxyribonucleotide biosynthesis, ADP/GDP/CDP/UDP => dATP/dGTP/dCTP/dUTP (M00053)
Pyrimidine deoxyribonucleotide biosynthesis, UDP => dTTP (M00938)

Related pathways:
Pentose phosphate pathway; Arginine biosynthesis; Alanine, aspartate and glutamate metabolism; Valine, leucine and isoleucine degradation
